A KEGG organism pathway
Organism: Thiocystis violascens (Prokaryotes > Bacteria > other Gammaproteobacteria > Thiocystis)
Derived from the reference map by orthology, which does not show that the pathway is active here.

Genes:
* Thivi_1637: serine O-acetyltransferase [K00640; EC 2.3.1.30]
* Thivi_3143: serine O-acetyltransferase [K00640; EC 2.3.1.30]

This pathway is Exopolysaccharide biosynthesis - Thiocystis violascens.
KEGG pathway tvi00543
Class: Metabolism > Glycan biosynthesis and metabolism

Extracellular polysaccharides or exopolysaccharides (EPS) are diverse macromolecules synthesized by microorganisms and secreted into the surrounding environment. Major parts of biofilms for bacterial communities are formed by exopolysaccharides, such as colonic acid, alginate, Psl polysaccharide, poly-N-acetyl-glucosamine and vibrio polysaccharide. Other examples of EPSs include amylovoran and stewartan in plant-pathogenic bacteria, as well as industrially used xanthan.
